Cell wall organisation
Oropetium thomaeum, MapMan bin assignment (PLAZA 5.0)

Identifier: 21
Child terms with annotated genes: Cell wall organisation > cellulose (44); Cell wall organisation > Casparian strip formation (9); Cell wall organisation > hemicellulose (137); Cell wall organisation > pectin (95); Cell wall organisation > cell wall proteins (87); Cell wall organisation > cell wall hydroxycinnamic acids (2); Cell wall organisation > lignin (44); Cell wall organisation > callose (16); Cell wall organisation > sporopollenin (13); Cell wall organisation > cutin and suberin (55)

Cell wall organisation > cellulose (44):
Ot_Chr1_g04108 Ot_Chr1_g19286 Ot_Chr1_g24902 Ot_Chr1_gn30624 Ot_Chr1_gn30961 Ot_Chr1_gn31422 Ot_Chr2_g05477 Ot_Chr2_g06668 Ot_Chr2_g16012 Ot_Chr2_g16020 Ot_Chr2_g17510 Ot_Chr2_gn32210 Ot_Chr2_gn32510 Ot_Chr2_gn32652 Ot_Chr2_gn33070 Ot_Chr3_g17777 Ot_Chr3_gn33974 Ot_Chr3_gn34417 Ot_Chr3_gn34729 Ot_Chr4_g01066 Ot_Chr4_g01215 Ot_Chr4_g07485 Ot_Chr4_g07598 Ot_Chr4_g07944 Ot_Chr4_g24844
Ot_Chr4_g25107 Ot_Chr5_g03095 Ot_Chr5_g03231 Ot_Chr5_g05197 Ot_Chr6_g01624 Ot_Chr6_g02062 Ot_Chr6_g08598 Ot_Chr6_g12000 Ot_Chr6_g12238 Ot_Chr7_g13509 Ot_Chr7_g16774 Ot_Chr7_g16775 Ot_Chr7_gn37577 Ot_Chr7_gn37582 Ot_Chr7_gn37652 Ot_Chr7_gn37706 Ot_Chr9_g13680 Ot_Chr9_g13938 Ot_Chr9_gn39572

Cell wall organisation > Casparian strip formation (9):
Ot_Chr1_g04181, Ot_Chr1_g04440, Ot_Chr2_g15907, Ot_Chr3_g07149, Ot_Chr4_g00923, Ot_Chr6_g20693, Ot_Chr9_g13877, Ot_Un89_g13628, Ot_Un91_g02136

Cell wall organisation > hemicellulose (137):
Ot_Chr2_gn32038, Ot_Chr2_g25321, Ot_Chr5_g14074, Ot_Chr2_g17158, Ot_Chr4_gn34885, Ot_Chr3_gn33714, Ot_Chr5_g03239, Ot_Chr1_g18462, Ot_Chr1_g22023, Ot_Chr3_g11695, Ot_Chr2_g10956, Ot_Chr5_g03916, Ot_Chr2_gn32424, Ot_Chr4_gn35396, Ot_Chr5_g15386, Ot_Chr4_g21310, Ot_Chr4_g00974, Ot_Chr2_gn32504, Ot_Chr1_gn30768, Ot_Chr4_g23747, Ot_Chr2_g05838, Ot_Chr6_g23822, Ot_Chr1_g24937, Ot_Chr4_g00208, Ot_Chr1_g19196,
Ot_Chr1_gn30574, Ot_Chr4_g00302, Ot_Chr7_gn38063, Ot_Chr3_g12479, Ot_Chr3_g12982, Ot_Chr6_g01443, Ot_Chr2_g16183, Ot_Chr3_g12953, Ot_Chr7_g13229, Ot_Chr4_g08221, Ot_Chr4_gn35766, Ot_Chr1_gn30969, Ot_Chr1_g04308, Ot_Chr1_g20963, Ot_Chr5_gn35936, Ot_Chr10_g24011, Ot_Chr2_g17157, Ot_Chr2_g15578, Ot_Chr6_g23789, Ot_Chr6_g08745, Ot_Chr2_g17156, Ot_Chr3_g09836, Ot_Chr7_gn38059, Ot_Chr7_g22478, Ot_Chr4_g23744,
Ot_Chr9_g13890, Ot_Chr4_g01065, Ot_Chr9_gn39725, Ot_Chr1_g02512, Ot_Chr9_g13753, Ot_Chr6_g12051, Ot_Chr10_g16907, Ot_Chr2_gn32832, Ot_Chr7_gn38058, Ot_Chr6_g01441, Ot_Chr7_gn38060, Ot_Chr3_g07017, Ot_Chr1_g04319, Ot_Chr7_g10114, Ot_Chr1_g04187, Ot_Chr4_g08306, Ot_Chr6_g08608, Ot_Chr4_g01003, Ot_Chr2_g25905, Ot_Chr2_g05679, Ot_Chr7_g10120, Ot_Chr5_g05036, Ot_Chr4_g19689, Ot_Chr2_g15964, Ot_Chr3_g12965,
Ot_Chr1_g04150, Ot_Chr7_gn38065, Ot_Chr3_gn34027, Ot_Chr3_g11621, Ot_Chr7_g13325, Ot_Chr10_g26036, Ot_Chr7_gn38062, Ot_Chr3_g07164, Ot_Chr2_gn32054, Ot_Chr3_g07049, Ot_Chr1_g11336, Ot_Chr3_g06954, Ot_Chr9_g23653, Ot_Chr3_gn33719, Ot_Chr1_g04307, Ot_Chr3_g18773, Ot_Chr1_g11450, Ot_Chr7_g10358, Ot_Chr2_gn32493, Ot_Chr1_gn30575, Ot_Chr2_gn32843, Ot_Chr2_g24276, Ot_Chr5_g05173, Ot_Chr1_g11293, Ot_Chr2_g17160,
Ot_Chr2_g06290, Ot_Chr4_g19623, Ot_Chr1_gn31194, Ot_Chr1_gn31231, Ot_Chr9_g02242, Ot_Chr2_g10731, Ot_Chr2_g05711, Ot_Chr5_g05041, Ot_Chr10_gn30288, Ot_Chr7_gn37922, Ot_Chr4_g08203, Ot_Chr2_g16206, Ot_Chr5_g03523, Ot_Chr3_g12862, Ot_Chr1_g21738, Ot_Chr4_g00414, Ot_Chr1_gn31230, Ot_Chr2_gn32616, Ot_Chr6_g01891, Ot_Chr2_gn32050, Ot_Chr7_gn38061, Ot_Chr4_g21313, Ot_Chr2_gn32332, Ot_Chr4_g01056, Ot_Chr5_g03190,
Ot_Chr3_g12978, Ot_Chr2_gn32475, Ot_Chr1_gn31232, Ot_Chr9_gn39572, Ot_Chr1_gn31356, Ot_Chr2_gn33103, Ot_Chr5_g03540, Ot_Chr2_g06768, Ot_Chr3_gn33592, Ot_Chr4_g01138, Ot_Chr4_g24529, Ot_Chr5_g04892

Cell wall organisation > pectin (95):
Ot_Chr10_g26465 Ot_Chr10_gn30064 Ot_Chr10_gn30068 Ot_Chr1_g02748 Ot_Chr1_g04234 Ot_Chr1_g14388 Ot_Chr1_g18915 Ot_Chr1_g19258 Ot_Chr1_g19327 Ot_Chr1_g20959 Ot_Chr1_gn30645 Ot_Chr1_gn30864 Ot_Chr1_gn31472 Ot_Chr2_g05600 Ot_Chr2_g05820 Ot_Chr2_g06528 Ot_Chr2_g06575 Ot_Chr2_g10710 Ot_Chr2_g11038 Ot_Chr2_g11039 Ot_Chr2_g11042 Ot_Chr2_g16093 Ot_Chr2_g17256 Ot_Chr2_g17355 Ot_Chr2_g17418
Ot_Chr2_g17582 Ot_Chr2_g22100 Ot_Chr2_gn32382 Ot_Chr2_gn32870 Ot_Chr2_gn33133 Ot_Chr3_g07103 Ot_Chr3_g11842 Ot_Chr3_g12457 Ot_Chr3_g13049 Ot_Chr3_g19580 Ot_Chr3_g22279 Ot_Chr3_g22847 Ot_Chr3_g22848 Ot_Chr3_g22909 Ot_Chr3_g22919 Ot_Chr3_g23902 Ot_Chr3_g25026 Ot_Chr3_gn33541 Ot_Chr3_gn33736 Ot_Chr3_gn33986 Ot_Chr3_gn34113 Ot_Chr3_gn34239 Ot_Chr3_gn34391 Ot_Chr4_g00179 Ot_Chr4_g00205
Ot_Chr4_g00738 Ot_Chr4_g01062 Ot_Chr4_g01160 Ot_Chr4_g01209 Ot_Chr4_g01220 Ot_Chr4_g08158 Ot_Chr4_g08386 Ot_Chr4_g19769 Ot_Chr4_gn34966 Ot_Chr5_g03363 Ot_Chr5_g03588 Ot_Chr5_g03652 Ot_Chr5_g03776 Ot_Chr5_g03899 Ot_Chr5_g05032 Ot_Chr5_g05329 Ot_Chr5_g15311 Ot_Chr5_g27232 Ot_Chr5_gn36170 Ot_Chr5_gn36196 Ot_Chr6_g01603 Ot_Chr6_g01671 Ot_Chr6_g01835 Ot_Chr6_g01839 Ot_Chr6_g12190
Ot_Chr6_g20845 Ot_Chr6_gn36724 Ot_Chr6_gn36823 Ot_Chr6_gn36952 Ot_Chr6_gn36974 Ot_Chr7_g10183 Ot_Chr7_g10222 Ot_Chr7_g10435 Ot_Chr7_g16799 Ot_Chr7_gn37733 Ot_Chr7_gn37959 Ot_Chr7_gn38042 Ot_Chr9_g02169 Ot_Chr9_g02170 Ot_Chr9_g13776 Ot_Chr9_g13988 Ot_Chr9_g14547 Ot_Chr9_g25499 Ot_Chr9_gn39277 Ot_Un105_g01423

Cell wall organisation > cell wall proteins (87):
Ot_Chr10_g18239, Ot_Chr10_gn30112, Ot_Chr10_gn30279, Ot_Chr1_g02861, Ot_Chr1_g09272, Ot_Chr1_g11141, Ot_Chr1_g14315, Ot_Chr1_g21763, Ot_Chr1_gn31056, Ot_Chr1_gn31208, Ot_Chr1_gn31209, Ot_Chr1_gn31210, Ot_Chr1_gn31439, Ot_Chr1_gn31857, Ot_Chr2_g05539, Ot_Chr2_g05592, Ot_Chr2_g06494, Ot_Chr2_g16097, Ot_Chr2_g17353, Ot_Chr2_gn32687, Ot_Chr2_gn32736, Ot_Chr3_g07176, Ot_Chr3_g11658, Ot_Chr3_g11907, Ot_Chr3_g13122,
Ot_Chr3_g18660, Ot_Chr3_g18845, Ot_Chr3_g22247, Ot_Chr3_gn33542, Ot_Chr3_gn33550, Ot_Chr3_gn33959, Ot_Chr3_gn34103, Ot_Chr3_gn34104, Ot_Chr3_gn34153, Ot_Chr4_g00353, Ot_Chr4_g07810, Ot_Chr4_g07840, Ot_Chr4_g07909, Ot_Chr4_g07913, Ot_Chr4_g08126, Ot_Chr4_g22604, Ot_Chr4_g22652, Ot_Chr4_g23558, Ot_Chr4_g24555, Ot_Chr4_gn34851, Ot_Chr4_gn35036, Ot_Chr4_gn35199, Ot_Chr4_gn35201, Ot_Chr4_gn35259, Ot_Chr4_gn35270,
Ot_Chr4_gn35271, Ot_Chr4_gn35272, Ot_Chr4_gn35494, Ot_Chr5_g03036, Ot_Chr5_g03121, Ot_Chr5_g03378, Ot_Chr5_g04885, Ot_Chr5_gn36102, Ot_Chr5_gn36433, Ot_Chr6_g01444, Ot_Chr6_g01485, Ot_Chr6_g12183, Ot_Chr6_gn37239, Ot_Chr7_g09496, Ot_Chr7_g10506, Ot_Chr7_g13302, Ot_Chr7_g13358, Ot_Chr7_g16689, Ot_Chr7_g23123, Ot_Chr7_g23125, Ot_Chr7_gn37722, Ot_Chr7_gn37767, Ot_Chr7_gn37768, Ot_Chr7_gn38342, Ot_Chr9_g14627,
Ot_Chr9_g20327, Ot_Chr9_g25525, Ot_Chr9_gn39283, Ot_Chr9_gn39397, Ot_Chr9_gn39553, Ot_Chr9_gn39558, Ot_Chr9_gn39607, Ot_Chr9_gn39619, Ot_Un117_gn40004, Ot_Un117_gn40006, Ot_Un117_gn40010, Ot_Un117_gn40013

Cell wall organisation > cell wall hydroxycinnamic acids (2):
Ot_Chr3_g11893, Ot_Chr3_gn33605

Cell wall organisation > lignin (44):
Ot_Chr4_g07543, Ot_Chr1_gn31097, Ot_Chr9_gn39396, Ot_Chr5_g03410, Ot_Chr3_g09695, Ot_Chr1_g04598, Ot_Chr3_g18614, Ot_Chr4_g00440, Ot_Chr2_gn32148, Ot_Chr9_gn39483, Ot_Chr2_g26205, Ot_Chr4_gn35029, Ot_Chr3_gn34078, Ot_Chr3_gn34141, Ot_Chr9_g20295, Ot_Chr1_gn31616, Ot_Chr5_gn36439, Ot_Chr1_g02866, Ot_Chr3_gn34292, Ot_Chr3_gn33725, Ot_Chr6_g01914, Ot_Chr3_g18854, Ot_Chr5_g15457, Ot_Chr1_g04475, Ot_Chr9_g02211,
Ot_Chr6_gn36762, Ot_Chr2_g05552, Ot_Chr4_g00849, Ot_Chr1_g09412, Ot_Chr2_g15815, Ot_Chr10_g24046, Ot_Chr5_gn36017, Ot_Chr3_g09693, Ot_Chr9_g23147, Ot_Chr5_g04891, Ot_Chr1_g09413, Ot_Chr6_g12098, Ot_Chr1_g18428, Ot_Chr2_gn32571, Ot_Chr3_g12759, Ot_Chr9_g13799, Ot_Chr6_g12020, Ot_Chr9_g20296, Ot_Chr1_g18395

Cell wall organisation > callose (16):
Ot_Chr1_g19030, Ot_Chr1_g26403, Ot_Chr2_g06797, Ot_Chr2_g17322, Ot_Chr3_g11642, Ot_Chr3_g12541, Ot_Chr3_g25029, Ot_Chr3_gn33595, Ot_Chr3_gn33735, Ot_Chr3_gn33741, Ot_Chr4_g00536, Ot_Chr4_g21389, Ot_Chr4_g22605, Ot_Chr7_g16633, Ot_Chr7_gn38133, Ot_Un1_g16447

Cell wall organisation > sporopollenin (13):
Ot_Chr1_g19826, Ot_Chr2_g05728, Ot_Chr2_g17482, Ot_Chr2_gn32968, Ot_Chr3_g06997, Ot_Chr4_g23672, Ot_Chr4_gn35256, Ot_Chr5_g03061, Ot_Chr6_g08939, Ot_Chr6_g22749, Ot_Chr7_gn37552, Ot_Chr9_g14796, Ot_Chr9_g23306

Cell wall organisation > cutin and suberin (55):
Ot_Chr9_gn39290, Ot_Chr6_g01365, Ot_Chr6_g23848, Ot_Chr6_g08694, Ot_Chr1_g09347, Ot_Chr3_g12828, Ot_Chr3_g10065, Ot_Chr1_g21687, Ot_Chr3_gn33718, Ot_Chr1_gn30619, Ot_Chr3_g07285, Ot_Chr1_g18379, Ot_Chr1_gn30495, Ot_Chr2_gn33067, Ot_Chr5_g03375, Ot_Chr2_g15729, Ot_Chr1_g02905, Ot_Chr9_g14488, Ot_Chr1_g02791, Ot_Chr3_gn34528, Ot_Chr9_g14678, Ot_Chr5_g03261, Ot_Chr5_g15275, Ot_Chr3_g12829, Ot_Chr10_g16999,
Ot_Chr2_g10702, Ot_Chr1_g02768, Ot_Chr3_g12649, Ot_Un23_g09821, Ot_Chr9_g26910, Ot_Chr5_g04896, Ot_Chr2_g17499, Ot_Chr2_gn32200, Ot_Chr6_g12091, Ot_Chr2_g06342, Ot_Chr2_g05908, Ot_Chr3_gn34342, Ot_Chr1_gn31092, Ot_Chr9_gn39645, Ot_Chr1_g04611, Ot_Chr3_gn34529, Ot_Chr1_g11283, Ot_Un107_gn39983, Ot_Chr1_g19947, Ot_Chr6_g12058, Ot_Chr1_g18530, Ot_Chr9_g14457, Ot_Chr1_gn31717, Ot_Chr5_gn36241, Ot_Chr1_gn31058,
Ot_Chr2_g10665, Ot_Chr7_gn37958, Ot_Chr4_g07597, Ot_Chr1_g21199, Ot_Chr6_g12171
